Organism: Lonicera japonica
Source: MapMan bin assignment (PLAZA 5.0)

Genes assigned to this bin (1):
- Lj4C920T7

MapMan bin: Cell cycle organisation > cytokinesis > phragmoplast disassembly > NACK-PQR signalling pathway > microtubule-destabilizing kinesin (NACK)
Identifier: 13.4.4.1.1
Parent bin: Cell cycle organisation > cytokinesis > phragmoplast disassembly > NACK-PQR signalling pathway
